Vesicle trafficking > post-Golgi trafficking > vesicle tethering > HOPS/CORVET tethering complexes > HOPS-specific component VPS41/VAM2
Fragaria vesca, MapMan bin assignment (PLAZA 5.0)

Identifier: 22.3.4.9.6
Parent bin: Vesicle trafficking > post-Golgi trafficking > vesicle tethering > HOPS/CORVET tethering complexes

Genes assigned to this bin (1):
- FvH4_3g30370
